Organism: Homo sapiens

Predicted complexes listed under this subunit:
[this subunit], SLC35E1 [hu.MAP]

Subunit: ABCB7